Organism: Duganella alba. Proteins placed by automatic annotation (unreviewed entries).

Sub-pathway: CDP-diacylglycerol from sn-glycerol 3-phosphate
Step 2 of 3: 1-acylglycerol-3-phosphate O-acyltransferase (EC 2.3.1.51). Genes: GJ697_19135 (A0A6L5QJI7)
  a 1-acyl-sn-glycero-3-phosphate + an acyl-CoA = a 1,2-diacyl-sn-glycero-3-phosphate + CoA [RHEA:19709]
Step 3 of 3: phosphatidate cytidylyltransferase (EC 2.7.7.41). Genes: GJ697_17110 (A0A6L5QKU9)
  a 1,2-diacyl-sn-glycero-3-phosphate + CTP + H(+) = a CDP-1,2-diacyl-sn-glycerol + diphosphate [RHEA:16229]

Pathway: CDP-diacylglycerol biosynthesis (phospholipid metabolism) in Duganella alba.
